Oxidative phosphorylation in Serinibacter arcticus

Class: Energy metabolism. Proteins placed by automatic annotation (unreviewed entries).

Member: cytochrome-c oxidase (EC 7.1.1.9). Genes: ctaD (C8046_03305, A0A2U1ZS98), SERN_2442 (A0A4Z1E0T1)
  4 Fe(II)-[cytochrome c] + O2 + 8 H(+)(in) = 4 Fe(III)-[cytochrome c] + 2 H2O + 4 H(+)(out) [RHEA:11436]
